One subsystem of EMBL GEMs Ornithobacterium rhinotracheale DSM 15997, a genome-scale metabolic model of Ornithobacterium rhinotracheale DSM 15997: 11 reactions and 7 genes.
The model file names no subsystems; reactions are grouped by the subsystem or pathway that their identifiers have in BiGG, VMH, KEGG or MetaCyc, so a group may be only a fragment of its pathway.

- ATP + Formate + 5,6,7,8-Tetrahydrofolate => 10-Formyltetrahydrofolate + ADP + Phosphate in the cytosol. Formate-tetrahydrofolate ligase (EC 6.3.4.3), encoded by folD or ORNRH_RS01030.
- H2O + 5,10-Methenyltetrahydrofolate <=> 10-Formyltetrahydrofolate + H+ in the cytosol. Methenyltetrahydrofolate cyclohydrolase (EC 3.5.4.9), encoded by folD or ORNRH_RS01030.
- Glycolaldehyde + H2O + NAD+ => Glycolate + 2 H+ + NADH in the cytosol. Glycolaldehyde dehydrogenase (EC 1.2.1.21), no gene assigned.
- ATP + 2 Amino 4 hydroxy 6 hydroxymethyl 7 8 dihydropteridine => AMP + H+ + 2 Amino 4 hydroxy 6 hydroxymethyl 7 8 dihydropteridine diphosphate in the cytosol. 2-amino-4-hydroxy-6-hydroxymethyldihydropteridine diphosphokinase, encoded by folK.
- 4-Aminobenzoate + 2 Amino 4 hydroxy 6 hydroxymethyl 7 8 dihydropteridine diphosphate => Dihydropteroate + Diphosphate in the cytosol. Dihydropteroate synthase (EC 2.5.1.15), encoded by folP.
- 5,10-Methylenetetrahydrofolate + NADP+ <=> 5,10-Methenyltetrahydrofolate + NADPH in the cytosol. Methylenetetrahydrofolate dehydrogenase (NADP) (EC 1.5.1.5), encoded by folD.
- H2O + 5,10-Methenyltetrahydrofolate => 5-Formyltetrahydrofolate + H+ in the cytosol. Tetrahydrofolate aminomethyltransferase (EC 2.1.2.10), encoded by glyA.
- 5-Formyltetrahydrofolate + H+ => H2O + 5,10-Methenyltetrahydrofolate in the cytosol. Aminomethyltransferase (EC 2.1.2.10), encoded by ORNRH_RS02010.
- 5,10-Methylenetetrahydrofolate + NAD+ => 5,10-Methenyltetrahydrofolate + NADH in the cytosol. Methylenetetrahydrofolate dehydrogenase  NAD (EC 1.5.1.15), no gene assigned.
- 7,8-Dihydrofolate + NADP+ <=> NADPH + Folate in the cytosol. Dihydrofolate reductase, encoded by ORNRH_RS01070.
- NADPH + Folate => 7,8-Dihydrofolate + NADP+ in the cytosol. Folate reductase (EC 1.5.1.3), encoded by ORNRH_RS01070.

Subsystem: Folate Metabolism